Glycerolipid metabolism - Shewanella denitrificans
KEGG pathway sdn00561
Organism: Shewanella denitrificans (Prokaryotes > Bacteria > other Gammaproteobacteria > Shewanella)
Derived from the reference map by orthology, which does not show that the pathway is active here.
Class: Metabolism > Lipid metabolism

Acylglycerol degradation (module M00098, partly present):
(1) Triacylglycerol => 1,2-Diacyl-sn-glycerol. Triacylglycerol + H2O <=> 1,2-Diacyl-sn-glycerol + Fatty acid (R02250, EC 3.1.1.3). Catalysed by triacylglycerol lipase: Sden_1098.
(2) 1,2-Diacyl-sn-glycerol => 1-Acylglycerol. 1,2-Diacyl-sn-glycerol + H2O <=> 1-Acylglycerol + Fatty acid (R02687, EC 3.1.1.3). Catalysed by triacylglycerol lipase: Sden_1098.
(3) 1-Acylglycerol => Glycerol. Reaction R01351. No gene is listed for this step.

Further reactions:
- sn-Glycerol 3-phosphate => 1-Acyl-sn-glycerol 3-phosphate. sn-Glycerol 3-phosphate + Acyl-CoA <=> 1-Acyl-sn-glycerol 3-phosphate + CoA (R00851, EC 2.3.1.15). Catalysed by glycerol-3-phosphate O-acyltransferase: Sden_3514.
- 1-Acyl-sn-glycerol 3-phosphate => Phosphatidate. Phosphatidate + CoA <=> 1-Acyl-sn-glycerol 3-phosphate + Acyl-CoA (R02241, EC 2.3.1.51). Catalysed by 1-acyl-sn-glycerol-3-phosphate acyltransferase: Sden_0530.
- Glycerol => sn-Glycerol 3-phosphate. ATP + Glycerol <=> ADP + sn-Glycerol 3-phosphate (R00847, EC 2.7.1.30). Catalysed by glycerol kinase: Sden_0342.
- Acyl phosphate + sn-Glycerol 3-phosphate => 1-Acyl-sn-glycerol 3-phosphate. Acyl phosphate + sn-Glycerol 3-phosphate <=> 1-Acyl-sn-glycerol 3-phosphate + Orthophosphate (R12241, EC 2.3.1.275). Catalysed by acyl phosphate:glycerol-3-phosphate acyltransferase: Sden_2829.
- 1,2-Diacyl-sn-glycerol => Phosphatidate. ATP + 1,2-Diacyl-sn-glycerol <=> ADP + Phosphatidate (R02240, EC 2.7.1.107). Catalysed by diacylglycerol kinase (ATP): Sden_0801, Sden_2308.
- Acyl-[acyl-carrier protein] => Acyl phosphate. Acyl-[acyl-carrier protein] + Orthophosphate <=> Acyl phosphate + Acyl-carrier protein (R12240, EC 2.3.1.274). Catalysed by phosphate acyltransferase: Sden_2296.
